# Glycolysis / Gluconeogenesis - Mycoplasma feriruminatoris
KEGG pathway mfer00010
Organism: Mycoplasma feriruminatoris (Prokaryotes > Bacteria > Mycoplasmatota > Mycoplasma)
Projected from a reference pathway through KEGG orthologs, so not all of it need apply to this organism.
Class: Metabolism > Carbohydrate metabolism

Glycolysis is the process of converting glucose into pyruvate and generating small amounts of ATP (energy) and NADH (reducing power). It is a central pathway that produces important precursor metabolites: six-carbon compounds of glucose-6P and fructose-6P and three-carbon compounds of glycerone-P, glyceraldehyde-3P, glycerate-3P, phosphoenolpyruvate, and pyruvate. Acetyl-CoA, another important precursor metabolite, is produced by oxidative decarboxylation of pyruvate. When the enzyme genes of this pathway are examined in completely sequenced genomes, the reaction steps of three-carbon compounds from glycerone-P to pyruvate form a conserved core module, which is found in almost all organisms and which sometimes contains operon structures in bacterial genomes. Gluconeogenesis is a synthesis pathway of glucose from noncarbohydrate precursors. It is essentially a reversal of glycolysis with minor variations of alternative paths.

Glycolysis (Embden-Meyerhof pathway), glucose => pyruvate (module M00001, complete in this genome)
1. alpha-D-Glucose => alpha-D-Glucose 6-phosphate. ATP + alpha-D-Glucose <=> ADP + alpha-D-Glucose 6-phosphate (R01786, EC 2.7.1.2). Catalysed by glucokinase: D500_00761.
2. alpha-D-Glucose 6-phosphate <=> D-Fructose 6-phosphate (R13199, EC 5.3.1.9). Catalysed by glucose-6-phosphate isomerase: pgi (D500_00463).
3. D-Fructose 6-phosphate => D-Fructose 1,6-bisphosphate. ATP + D-Fructose 6-phosphate <=> ADP + D-Fructose 1,6-bisphosphate (R00756, EC 2.7.1.11). Catalysed by 6-phosphofructokinase 1: pfkA (D500_00685).
4. D-Fructose 1,6-bisphosphate <=> Glycerone phosphate + D-Glyceraldehyde 3-phosphate (R01068, EC 4.1.2.13). Catalysed by fructose-bisphosphate aldolase, class II: fba (D500_00126).
5. Glycerone phosphate <=> D-Glyceraldehyde 3-phosphate. D-Glyceraldehyde 3-phosphate <=> Glycerone phosphate (R01015, EC 5.3.1.1). Catalysed by triosephosphate isomerase (TIM): tpiA (D500_00155).
6. D-Glyceraldehyde 3-phosphate <=> 3-Phospho-D-glyceroyl phosphate. D-Glyceraldehyde 3-phosphate + Orthophosphate + NAD+ <=> 3-Phospho-D-glyceroyl phosphate + NADH + H+ (R01061, EC 1.2.1.12). Catalysed by glyceraldehyde 3-phosphate dehydrogenase (phosphorylating): gap (D500_00280).
7. 3-Phospho-D-glyceroyl phosphate <=> 3-Phospho-D-glycerate. ATP + 3-Phospho-D-glycerate <=> ADP + 3-Phospho-D-glyceroyl phosphate (R01512, EC 2.7.2.3). Catalysed by phosphoglycerate kinase: pgk (D500_00281).
8. 3-Phospho-D-glycerate <=> 2-Phospho-D-glycerate. 2-Phospho-D-glycerate <=> 3-Phospho-D-glycerate (R01518, EC 5.4.2.12). Catalysed by 2,3-bisphosphoglycerate-independent phosphoglycerate mutase: gpml (D500_00153).
9. 2-Phospho-D-glycerate <=> Phosphoenolpyruvate. 2-Phospho-D-glycerate <=> Phosphoenolpyruvate + H2O (R00658, EC 4.2.1.11). Catalysed by enolase 1/2/3: eno (D500_00692).
10. Phosphoenolpyruvate => Pyruvate. ATP + Pyruvate <=> ADP + Phosphoenolpyruvate (R00200, EC 2.7.1.40). Catalysed by pyruvate kinase: pyk (D500_00684).

Pyruvate oxidation, pyruvate => acetyl-CoA (module M00307, complete in this genome)
1. Pyruvate + Thiamin diphosphate => 2-(alpha-Hydroxyethyl)thiamine diphosphate. Pyruvate + Thiamin diphosphate <=> 2-(alpha-Hydroxyethyl)thiamine diphosphate + CO2 (R00014, EC 1.2.4.1). Catalysed by pyruvate dehydrogenase E1 component subunit alpha: pdhA (D500_00680); pyruvate dehydrogenase E1 component subunit beta: pdhB (D500_00679).
2. 2-(alpha-Hydroxyethyl)thiamine diphosphate + Enzyme N6-(lipoyl)lysine <=> [Dihydrolipoyllysine-residue acetyltransferase] S-acetyldihydrolipoyllysine + Thiamin diphosphate (R03270, EC 1.2.4.1). Catalysed by pyruvate dehydrogenase E1 component subunit alpha: pdhA; pyruvate dehydrogenase E1 component subunit beta: pdhB.
3. [Dihydrolipoyllysine-residue acetyltransferase] S-acetyldihydrolipoyllysine <=> Acetyl-CoA + Enzyme N6-(dihydrolipoyl)lysine. Acetyl-CoA + Enzyme N6-(dihydrolipoyl)lysine <=> CoA + [Dihydrolipoyllysine-residue acetyltransferase] S-acetyldihydrolipoyllysine (R02569, EC 2.3.1.12). Catalysed by pyruvate dehydrogenase E2 component (dihydrolipoyllysine-residue acetyltransferase): pdhC (D500_00678).
- Alternative to steps 1-3: Pyruvate => Acetyl-CoA. Pyruvate + CoA + NAD+ <=> Acetyl-CoA + CO2 + NADH + H+ (R00209, EC 1.2.1.104). Catalysed by pyruvate dehydrogenase E1 component subunit alpha: pdhA; pyruvate dehydrogenase E1 component subunit beta: pdhB; dihydrolipoyl dehydrogenase: D500_00411, lpdA (D500_00677); pyruvate dehydrogenase E2 component (dihydrolipoyllysine-residue acetyltransferase): pdhC.
4. Enzyme N6-(dihydrolipoyl)lysine <=> Enzyme N6-(lipoyl)lysine. Enzyme N6-(dihydrolipoyl)lysine + NAD+ <=> Enzyme N6-(lipoyl)lysine + NADH + H+ (R07618, EC 1.8.1.4). Catalysed by dihydrolipoyl dehydrogenase: D500_00411, lpdA.

Further reactions
- beta-D-Glucose => beta-D-Glucose 6-phosphate. ATP + beta-D-Glucose <=> ADP + beta-D-Glucose 6-phosphate (R01600, EC 2.7.1.2). Catalysed by glucokinase: D500_00761.
- alpha-D-Glucose 6-phosphate <=> beta-D-Glucose 6-phosphate (R02739, EC 5.3.1.9). Catalysed by glucose-6-phosphate isomerase: pgi.
- alpha-D-Glucose 6-phosphate <=> beta-D-Fructose 6-phosphate (R02740, EC 5.3.1.9). Catalysed by glucose-6-phosphate isomerase: pgi.
- D-Glyceraldehyde 3-phosphate => 3-Phospho-D-glycerate. D-Glyceraldehyde 3-phosphate + NADP+ + H2O <=> 3-Phospho-D-glycerate + NADPH + H+ (R01058, EC 1.2.1.9). Catalysed by glyceraldehyde-3-phosphate dehydrogenase (NADP+): gapN (D500_00457).
- (S)-Lactate <=> Pyruvate. (S)-Lactate + NAD+ <=> Pyruvate + NADH + H+ (R00703, EC 1.1.1.27). Catalysed by L-lactate dehydrogenase: D500_00427.
- D-Glucose 1-phosphate <=> alpha-D-Glucose 6-phosphate (R00959, EC 5.4.2.2). Catalysed by phosphoglucomutase: D500_00149.
- D-Glucose => alpha-D-Glucose 6-phosphate. Protein N(pi)-phospho-L-histidine + D-Glucose <=> Protein histidine + alpha-D-Glucose 6-phosphate (R02738, EC 2.7.1.199). Catalysed by sugar PTS system EIIA component: crr (D500_00671); glucose PTS system EIICB or EIICBA component: D500_00759; maltose/glucose PTS system EIICB component: D500_00887, D500_00891.
- Salicin => Salicin 6-phosphate. Protein N(pi)-phospho-L-histidine + Salicin <=> Protein histidine + Salicin 6-phosphate (R04394, EC 2.7.1.-). Catalysed by sugar PTS system EIIA component: crr.
- Arbutin => Arbutin 6-phosphate. Protein N(pi)-phospho-L-histidine + Arbutin <=> Protein histidine + Arbutin 6-phosphate (R05132, EC 2.7.1.-). Catalysed by sugar PTS system EIIA component: crr.

Modules complete in this genome
- Glycolysis, core module involving three-carbon compounds (M00002)
- Glycolysis (Embden-Meyerhof pathway), glucose => pyruvate (M00001)
- Pyruvate oxidation, pyruvate => acetyl-CoA (M00307)
